Cell Envelope Biosynthesis in Methylotenera versatilis 301
Subsystem of EMBL GEMs Methylotenera versatilis 301, a genome-scale metabolic model of Methylotenera versatilis 301. It holds 117 reactions and 41 genes.
The model file names no subsystems; reactions are grouped by the subsystem or pathway that their identifiers have in BiGG, VMH, KEGG or MetaCyc, so a group may be only a fragment of its pathway.

- Acetoacetyl-ACP + H+ + Nicotinamide adenine dinucleotide phosphate - reduced <=> (3R)-3-Hydroxyacyl-[acyl-carrier protein] + Nicotinamide adenine dinucleotide phosphate in the cytosol. 3-oxoacyl-[acyl-carrier-protein] reductase (n-C4:0) (EC 1.1.1.100), encoded by WP_013148034.1 or WP_013148996.1.
- (3R)-3-Hydroxyacyl-[acyl-carrier protein] => But-2-enoyl-[acyl-carrier protein] + H2O in the cytosol. 3-hydroxyacyl-[acyl-carrier-protein] dehydratase (n-C4:0) (EC 4.2.1.58), encoded by WP_013147794.1 or WP_013148020.1 or WP_013148987.1.
- But-2-enoyl-[acyl-carrier protein] + H+ + Nicotinamide adenine dinucleotide - reduced => Butyryl-ACP (n-C4:0ACP) + Nicotinamide adenine dinucleotide in the cytosol. Enoyl-[acyl-carrier-protein] reductase (NADH) (n-C4:0) (EC 2.3.1.-), encoded by WP_013148220.1.
- Butyryl-ACP (n-C4:0ACP) + H+ + Malonyl-[acyl-carrier protein] => 3-Oxohexanoyl-[acyl-carrier protein] + Acyl carrier protein + CO2 in the cytosol. 3-oxoacyl-[acyl-carrier-protein] synthase (n-C6:0) (EC 2.3.1.86), encoded by WP_013147795.1 or WP_013148036.1 or WP_013148743.1 or WP_013148993.1.
- 3-Oxohexanoyl-[acyl-carrier protein] + H+ + Nicotinamide adenine dinucleotide phosphate - reduced <=> (R)-3-Hydroxyhexanoyl-[acyl-carrier protein] + Nicotinamide adenine dinucleotide phosphate in the cytosol. 3-oxoacyl-[acyl-carrier-protein] reductase (n-C6:0) (EC 2.3.1.86), encoded by WP_013148034.1 or WP_013148996.1.
- (R)-3-Hydroxyhexanoyl-[acyl-carrier protein] => H2O + Trans-Hex-2-enoyl-[acyl-carrier protein] in the cytosol. 3-hydroxyacyl-[acyl-carrier-protein] dehydratase (n-C6:0) (EC 4.2.1.59), encoded by WP_013147794.1 or WP_013148020.1 or WP_013148987.1.
- H+ + Nicotinamide adenine dinucleotide - reduced + Trans-Hex-2-enoyl-[acyl-carrier protein] => Hexanoyl-ACP (n-C6:0ACP) + Nicotinamide adenine dinucleotide in the cytosol. Enoyl-[acyl-carrier-protein] reductase (NADH) (n-C6:0) (EC 2.3.1.-), encoded by WP_013148220.1.
- H+ + Hexanoyl-ACP (n-C6:0ACP) + Malonyl-[acyl-carrier protein] => 3-Oxooctanoyl-[acyl-carrier protein] + Acyl carrier protein + CO2 in the cytosol. 3-oxoacyl-[acyl-carrier-protein] synthase (n-C8:0) (EC 2.3.1.86), encoded by WP_013147795.1 or WP_013148036.1 or WP_013148743.1 or WP_013148993.1.
- 3-Oxooctanoyl-[acyl-carrier protein] + H+ + Nicotinamide adenine dinucleotide phosphate - reduced <=> (R)-3-Hydroxyoctanoyl-[acyl-carrier protein] + Nicotinamide adenine dinucleotide phosphate in the cytosol. 3-oxoacyl-[acyl-carrier-protein] reductase (n-C8:0) (EC 2.3.1.86), encoded by WP_013148034.1 or WP_013148996.1.
- (R)-3-Hydroxyoctanoyl-[acyl-carrier protein] => H2O + Trans-Oct-2-enoyl-[acyl-carrier protein] in the cytosol. 3-hydroxyacyl-[acyl-carrier-protein] dehydratase (n-C8:0) (EC 4.2.1.59), encoded by WP_013147794.1 or WP_013148020.1 or WP_013148987.1.
- H+ + Nicotinamide adenine dinucleotide - reduced + Trans-Oct-2-enoyl-[acyl-carrier protein] => Nicotinamide adenine dinucleotide + Octanoyl-ACP (n-C8:0ACP) in the cytosol. Enoyl-[acyl-carrier-protein] reductase (NADH) (n-C8:0) (EC 2.3.1.-), encoded by WP_013148220.1.
- H+ + Malonyl-[acyl-carrier protein] + Octanoyl-ACP (n-C8:0ACP) => 3-Oxodecanoyl-[acyl-carrier protein] + Acyl carrier protein + CO2 in the cytosol. 3-oxoacyl-[acyl-carrier-protein] synthase (n-C10:0) (EC 2.3.1.86), encoded by WP_013147795.1 or WP_013148036.1 or WP_013148743.1 or WP_013148993.1.
- 3-Oxodecanoyl-[acyl-carrier protein] + H+ + Nicotinamide adenine dinucleotide phosphate - reduced <=> (R)-3-Hydroxydecanoyl-[acyl-carrier protein] + Nicotinamide adenine dinucleotide phosphate in the cytosol. 3-oxoacyl-[acyl-carrier-protein] reductase (n-C10:0) (EC 2.3.1.86), encoded by WP_013148034.1 or WP_013148996.1.
- (R)-3-Hydroxydecanoyl-[acyl-carrier protein] => H2O + Trans-Dec-2-enoyl-[acyl-carrier protein] in the cytosol. 3-hydroxyacyl-[acyl-carrier-protein] dehydratase (n-C10:0) (EC 4.2.1.59), encoded by WP_013147794.1 or WP_013148020.1 or WP_013148987.1.
- H+ + Nicotinamide adenine dinucleotide - reduced + Trans-Dec-2-enoyl-[acyl-carrier protein] => Decanoyl-ACP (n-C10:0ACP) + Nicotinamide adenine dinucleotide in the cytosol. Enoyl-[acyl-carrier-protein] reductase (NADH) (n-C10:0) (EC 2.3.1.-), encoded by WP_013148220.1.
- Decanoyl-ACP (n-C10:0ACP) + H+ + Malonyl-[acyl-carrier protein] => 3-Oxododecanoyl-[acyl-carrier protein] + Acyl carrier protein + CO2 in the cytosol. 3-oxoacyl-[acyl-carrier-protein] synthase (n-C12:0) (EC 2.3.1.86), encoded by WP_013147795.1 or WP_013148036.1 or WP_013148743.1 or WP_013148993.1.
- 3-Oxododecanoyl-[acyl-carrier protein] + H+ + Nicotinamide adenine dinucleotide phosphate - reduced <=> (R)-3-Hydroxydodecanoyl-[acyl-carrier protein] + Nicotinamide adenine dinucleotide phosphate in the cytosol. 3-oxoacyl-[acyl-carrier-protein] reductase (n-C12:0) (EC 2.3.1.86), encoded by WP_013148034.1 or WP_013148996.1.
- (R)-3-Hydroxydodecanoyl-[acyl-carrier protein] => H2O + Trans-Dodec-2-enoyl-[acyl-carrier protein] in the cytosol. 3-hydroxyacyl-[acyl-carrier-protein] dehydratase (n-C12:0) (EC 4.2.1.59), encoded by WP_013147794.1 or WP_013148020.1 or WP_013148987.1.
- H+ + Nicotinamide adenine dinucleotide - reduced + Trans-Dodec-2-enoyl-[acyl-carrier protein] => Dodecanoyl-ACP (n-C12:0ACP) + Nicotinamide adenine dinucleotide in the cytosol. Enoyl-[acyl-carrier-protein] reductase (NADH) (n-C12:0) (EC 2.3.1.-), encoded by WP_013148220.1.
- Dodecanoyl-ACP (n-C12:0ACP) + H+ + Malonyl-[acyl-carrier protein] => 3-Oxotetradecanoyl-[acyl-carrier protein] + Acyl carrier protein + CO2 in the cytosol. 3-oxoacyl-[acyl-carrier-protein] synthase (n-C14:0) (EC 2.3.1.86), encoded by WP_013147795.1 or WP_013148036.1 or WP_013148743.1 or WP_013148993.1.
- 3-Oxotetradecanoyl-[acyl-carrier protein] + H+ + Nicotinamide adenine dinucleotide phosphate - reduced <=> (R)-3-Hydroxytetradecanoyl-[acyl-carrier protein] + Nicotinamide adenine dinucleotide phosphate in the cytosol. 3-oxoacyl-[acyl-carrier-protein] reductase (n-C14:0) (EC 2.3.1.86), encoded by WP_013148034.1 or WP_013148996.1.
- (R)-3-Hydroxytetradecanoyl-[acyl-carrier protein] => H2O + Trans-Tetradec-2-enoyl-[acyl-carrier protein] in the cytosol. 3-hydroxyacyl-[acyl-carrier-protein] dehydratase (n-C14:0) (EC 4.2.1.59), encoded by WP_013147794.1 or WP_013148020.1 or WP_013148987.1.
- H+ + Nicotinamide adenine dinucleotide - reduced + Trans-Tetradec-2-enoyl-[acyl-carrier protein] => Myristoyl-ACP (n-C14:0ACP) + Nicotinamide adenine dinucleotide in the cytosol. Enoyl-[acyl-carrier-protein] reductase (NADH) (n-C14:0) (EC 2.3.1.-), encoded by WP_013148220.1.
- H+ + Malonyl-[acyl-carrier protein] + Myristoyl-ACP (n-C14:0ACP) => 3-Oxohexadecanoyl-[acyl-carrier protein] + Acyl carrier protein + CO2 in the cytosol. 3-oxoacyl-[acyl-carrier-protein] synthase (n-C16:0) (EC 2.3.1.86), encoded by WP_013147795.1 or WP_013148036.1 or WP_013148743.1 or WP_013148993.1.
- 3-Oxohexadecanoyl-[acyl-carrier protein] + H+ + Nicotinamide adenine dinucleotide phosphate - reduced <=> R-3-hydroxypalmitoyl-[acyl-carrier protein] + Nicotinamide adenine dinucleotide phosphate in the cytosol. 3-oxoacyl-[acyl-carrier-protein] reductase (n-C16:0) (EC 2.3.1.86), encoded by WP_013148034.1 or WP_013148996.1.
- R-3-hydroxypalmitoyl-[acyl-carrier protein] => H2O + Trans-Hexadec-2-enoyl-[acyl-carrier protein] in the cytosol. 3-hydroxyacyl-[acyl-carrier-protein] dehydratase (n-C16:0) (EC 4.2.1.59), encoded by WP_013147794.1 or WP_013148020.1 or WP_013148987.1.
- H+ + Nicotinamide adenine dinucleotide - reduced + Trans-Hexadec-2-enoyl-[acyl-carrier protein] => Nicotinamide adenine dinucleotide + Palmitoyl-ACP (n-C16:0ACP) in the cytosol. Enoyl-[acyl-carrier-protein] reductase (NADH) (n-C16:0) (EC 1.3.1.9), encoded by WP_013148220.1.
- H+ + Malonyl-[acyl-carrier protein] + Palmitoyl-ACP (n-C16:0ACP) => 3-Oxooctadecanoyl-[acyl-carrier protein] + Acyl carrier protein + CO2 in the cytosol. 3-oxoacyl-[acyl-carrier-protein] synthase (n-C18:0) (EC 2.3.1.41), encoded by WP_013147795.1 or WP_013148036.1 or WP_013148743.1 or WP_013148993.1.
- 3-Oxooctadecanoyl-[acyl-carrier protein] + H+ + Nicotinamide adenine dinucleotide phosphate - reduced <=> (R)-3-Hydroxyoctadecanoyl-[acyl-carrier protein] + Nicotinamide adenine dinucleotide phosphate in the cytosol. 3-oxoacyl-[acyl-carrier-protein] reductase (n-C18:0) (EC 1.1.1.100), encoded by WP_013148034.1 or WP_013148996.1.
- (R)-3-Hydroxyoctadecanoyl-[acyl-carrier protein] => H2O + Trans-octadec-2-enoyl-[acyl-carrier protein] in the cytosol. 3-hydroxyacyl-[acyl-carrier-protein] dehydratase (n-C18:0) (EC 4.2.1.61), encoded by WP_013147794.1 or WP_013148020.1 or WP_013148987.1.
- H+ + Nicotinamide adenine dinucleotide - reduced + Trans-octadec-2-enoyl-[acyl-carrier protein] => Nicotinamide adenine dinucleotide + Octadecanoyl-ACP (n-C18:0ACP) in the cytosol. Enoyl-[acyl-carrier-protein] reductase (NADH) (n-C18:0) (EC 1.3.1.9), encoded by WP_013148220.1.
- H+ + Nicotinamide adenine dinucleotide phosphate - reduced + Trans-octadec-2-enoyl-[acyl-carrier protein] => Nicotinamide adenine dinucleotide phosphate + Octadecanoyl-ACP (n-C18:0ACP) in the cytosol. Enoyl-[acyl-carrier-protein] reductase (NADPH) (n-C18:0) (EC 1.3.1.10), encoded by WP_013148220.1.
- Acyl carrier protein + ATP + Tetradecanoate (n-C14:0) => AMP + Myristoyl-ACP (n-C14:0ACP) + Diphosphate in the cytosol. Acyl-[acyl-carrier-protein] synthetase (n-C14:0) (EC 6.2.1.20), encoded by WP_013149305.1 or WP_013149310.1 or (WP_013148035.1 and WP_013149305.1).
- Acyl carrier protein + ATP + Tetradecenoate (n-C14:1) => AMP + Diphosphate + Cis-tetradec-7-enoyl-[acyl-carrier protein] (n-C14:1) in the cytosol. Acyl-[acyl-carrier-protein] synthetase  (n-C14:1) (EC 6.2.1.20), encoded by WP_013149305.1 or WP_013149310.1 or (WP_013148035.1 and WP_013149305.1).
- H+ + Malonyl-[acyl-carrier protein] + Cis-tetradec-7-enoyl-[acyl-carrier protein] (n-C14:1) => 3-oxo-cis-palm-9-eoyl-[acyl-carrier protein] + Acyl carrier protein + CO2 in the cytosol. 3-oxoacyl-[acyl-carrier-protein] synthase (n-C16:1) (EC 2.3.1.41), encoded by WP_013147795.1 or WP_013148036.1 or WP_013148743.1 or WP_013148993.1.
- 3-oxo-cis-palm-9-eoyl-[acyl-carrier protein] + H+ + Nicotinamide adenine dinucleotide phosphate - reduced => (R)-3-hydroxy-cis-palm-9-eoyl-[acyl-carrier protein] + Nicotinamide adenine dinucleotide phosphate in the cytosol. 3-oxoacyl-[acyl-carrier-protein] reductase (n-C16:1) (EC 1.1.1.100), encoded by WP_013148034.1 or WP_013148996.1.
- (R)-3-hydroxy-cis-palm-9-eoyl-[acyl-carrier protein] => H2O + Trans-3-cis-9-palmitoleoyl-[acyl-carrier protein] in the cytosol. 3-hydroxyacyl-[acyl-carrier-protein] dehydratase (n-C16:1) (EC 4.2.1.61), encoded by WP_013147794.1 or WP_013148020.1 or WP_013148987.1.
- H+ + Nicotinamide adenine dinucleotide - reduced + Trans-3-cis-9-palmitoleoyl-[acyl-carrier protein] => Cis-hexadec-9-enoyl-[acyl-carrier protein] (n-C16:1) + Nicotinamide adenine dinucleotide in the cytosol. Enoyl-[acyl-carrier-protein] reductase (NADH) (n-C16:1) (EC 1.3.1.9), encoded by WP_013148220.1.
- H+ + Cis-hexadec-9-enoyl-[acyl-carrier protein] (n-C16:1) + Malonyl-[acyl-carrier protein] => 3-oxo-cis-vacc-11-enoyl-[acyl-carrier protein] + Acyl carrier protein + CO2 in the cytosol. 3-oxoacyl-[acyl-carrier-protein] synthase (n-C18:1) (EC 2.3.1.179), encoded by WP_013147795.1 or WP_013148036.1 or WP_013148743.1 or WP_013148993.1.
- 3-oxo-cis-vacc-11-enoyl-[acyl-carrier protein] + H+ + Nicotinamide adenine dinucleotide phosphate - reduced => (R)-3-hydroxy-cis-vacc-11-enoyl-[acyl-carrier protein] + Nicotinamide adenine dinucleotide phosphate in the cytosol. 3-oxoacyl-[acyl-carrier-protein] reductase (n-C18:1) (EC 1.1.1.100), encoded by WP_013148034.1 or WP_013148996.1.
- (R)-3-hydroxy-cis-vacc-11-enoyl-[acyl-carrier protein] => H2O + Trans-3-cis-11-vacceoyl-[acyl-carrier protein] in the cytosol. 3-hydroxyacyl-[acyl-carrier-protein] dehydratase (n-C18:1) (EC 4.2.1.61), encoded by WP_013147794.1 or WP_013148020.1 or WP_013148987.1.
- H+ + Nicotinamide adenine dinucleotide - reduced + Trans-3-cis-11-vacceoyl-[acyl-carrier protein] => Nicotinamide adenine dinucleotide + Cis-octadec-11-enoyl-[acyl-carrier protein] (n-C18:1) in the cytosol. Enoyl-[acyl-carrier-protein] reductase (NADH) (n-C18:1) (EC 1.3.1.9), encoded by WP_013148220.1.
- H+ + Nicotinamide adenine dinucleotide phosphate - reduced + Trans-3-cis-11-vacceoyl-[acyl-carrier protein] => Nicotinamide adenine dinucleotide phosphate + Cis-octadec-11-enoyl-[acyl-carrier protein] (n-C18:1) in the cytosol. Enoyl-[acyl-carrier-protein] reductase (NADPH) (n-C18:1) (EC 1.3.1.10), encoded by WP_013148220.1.
- Acyl carrier protein + ATP + Hexadecanoate (n-C16:0) => AMP + Palmitoyl-ACP (n-C16:0ACP) + Diphosphate in the cytosol. Acyl-[acyl-carrier-protein] synthetase  (n-C16:0) (EC 6.2.1.20), encoded by WP_013149305.1 or WP_013149310.1 or (WP_013148035.1 and WP_013149305.1).
- Acyl carrier protein + ATP + Hexadecenoate (n-C16:1) => AMP + Cis-hexadec-9-enoyl-[acyl-carrier protein] (n-C16:1) + Diphosphate in the cytosol. Acyl-[acyl-carrier-protein] synthetase  (n-C16:1), encoded by WP_013149305.1 or WP_013149310.1 or (WP_013148035.1 and WP_013149305.1).
- Acyl carrier protein + ATP + Octadecenoate (n-C18:1) => AMP + Cis-octadec-11-enoyl-[acyl-carrier protein] (n-C18:1) + Diphosphate in the cytosol. Acyl-[acyl-carrier-protein] synthetase  (n-C18:1), encoded by WP_013149305.1 or WP_013149310.1 or (WP_013148035.1 and WP_013149305.1).
- Acyl carrier protein + ATP + Octadecanoate (n-C18:0) => AMP + Octadecanoyl-ACP (n-C18:0ACP) + Diphosphate in the cytosol. Acyl-[acyl-carrier-protein] synthetase  (n-C18:0) (EC 6.2.1.20), encoded by WP_013149310.1 or (WP_013148035.1 and WP_013149305.1).
- Acyl carrier protein + ATP + Dodecanoate (n-C12:0) => AMP + Dodecanoyl-ACP (n-C12:0ACP) + Diphosphate in the cytosol. Acyl-[acyl-carrier-protein] synthetase  (n-C12:0) (EC 6.2.1.), encoded by WP_013149310.1 or (WP_013148035.1 and WP_013149305.1).
- Acyl carrier protein + ATP + Decanoate (n-C10:0) => AMP + Decanoyl-ACP (n-C10:0ACP) + Diphosphate in the cytosol. Acyl-[acyl-carrier-protein] synthetase  (n-C10:0) (EC 6.2.1.20), encoded by WP_013149310.1 or (WP_013148035.1 and WP_013149305.1).
- Decanoyl-ACP (n-C10:0ACP) + H2O => Acyl carrier protein + Decanoate (n-C10:0) + H+ in the cytosol. Fatty-acyl-ACP hydrolase (EC 3.1.2.21), no gene assigned.
- Acyl carrier protein + ATP + Octanoate (n-C8:0) => AMP + Octanoyl-ACP (n-C8:0ACP) + Diphosphate in the cytosol. Acyl-[acyl-carrier-protein] synthetase  (n-C8:0) (EC 6.2.1.), encoded by WP_013149310.1 or (WP_013148035.1 and WP_013149305.1).
- H2O + Octanoyl-ACP (n-C8:0ACP) => Acyl carrier protein + H+ + Octanoate (n-C8:0) in the cytosol. Fatty-acyl-ACP hydrolase (EC 3.1.2.21), no gene assigned.
- H+ + Nicotinamide adenine dinucleotide phosphate - reduced + Trans-3-cis-9-palmitoleoyl-[acyl-carrier protein] => Cis-hexadec-9-enoyl-[acyl-carrier protein] (n-C16:1) + Nicotinamide adenine dinucleotide phosphate in the cytosol. Enoyl-[acyl-carrier-protein] reductase (NADPH) (n-C16:1) (EC 1.3.1.10), encoded by WP_013148220.1.
- H+ + Nicotinamide adenine dinucleotide phosphate - reduced + Trans-Hexadec-2-enoyl-[acyl-carrier protein] => Nicotinamide adenine dinucleotide phosphate + Palmitoyl-ACP (n-C16:0ACP) in the cytosol. Enoyl-[acyl-carrier-protein] reductase (NADPH) (n-C16:0) (EC 1.3.1.10), encoded by WP_013148220.1.
- H+ + Nicotinamide adenine dinucleotide phosphate - reduced + Trans-Tetradec-2-enoyl-[acyl-carrier protein] => Myristoyl-ACP (n-C14:0ACP) + Nicotinamide adenine dinucleotide phosphate in the cytosol. Enoyl-[acyl-carrier-protein] reductase (NADPH) (n-C14:0) (EC 2.3.1.86), encoded by WP_013148220.1.
- H+ + Nicotinamide adenine dinucleotide phosphate - reduced + Trans-Dodec-2-enoyl-[acyl-carrier protein] => Dodecanoyl-ACP (n-C12:0ACP) + Nicotinamide adenine dinucleotide phosphate in the cytosol. Enoyl-[acyl-carrier-protein] reductase (NADPH) (n-C12:0) (EC 2.3.1.86), encoded by WP_013148220.1.
- H+ + Nicotinamide adenine dinucleotide phosphate - reduced + Trans-Dec-2-enoyl-[acyl-carrier protein] => Decanoyl-ACP (n-C10:0ACP) + Nicotinamide adenine dinucleotide phosphate in the cytosol. Enoyl-[acyl-carrier-protein] reductase (NADPH) (n-C10:0) (EC 2.3.1.86), encoded by WP_013148220.1.
- Trans-Dec-2-enoyl-[acyl-carrier protein] <=> Cis-dec-3-enoyl-[acyl-carrier protein] (n-C10:1) in the cytosol. Trans-2-decenoyl-ACP isomerase, encoded by WP_013147794.1 or WP_013148987.1.
- Cis-dec-3-enoyl-[acyl-carrier protein] (n-C10:1) + H+ + Malonyl-[acyl-carrier protein] => 3-oxo-cis-dodec-5-enoyl-[acyl-carrier protein] + Acyl carrier protein + CO2 in the cytosol. 3-oxoacyl-[acyl-carrier-protein] synthase (n-C12:1) (EC 2.3.1.41), encoded by WP_013147795.1 or WP_013148036.1 or WP_013148743.1 or WP_013148993.1.
- 3-oxo-cis-dodec-5-enoyl-[acyl-carrier protein] + H+ + Nicotinamide adenine dinucleotide phosphate - reduced => (R)-3-hydroxy-cis-dodec-5-enoyl-[acyl-carrier protein] + Nicotinamide adenine dinucleotide phosphate in the cytosol. 3-oxoacyl-[acyl-carrier-protein] reductase (n-C12:1) (EC 1.1.1.100), encoded by WP_013148034.1 or WP_013148996.1.
- (R)-3-hydroxy-cis-dodec-5-enoyl-[acyl-carrier protein] => H2O + Trans-3-cis-5-dodecenoyl-[acyl-carrier protein] in the cytosol. 3-hydroxyacyl-[acyl-carrier-protein] dehydratase (n-C12:1) (EC 4.2.1.61), encoded by WP_013147794.1 or WP_013148020.1 or WP_013148987.1.
- H+ + Nicotinamide adenine dinucleotide - reduced + Trans-3-cis-5-dodecenoyl-[acyl-carrier protein] => Cis-dodec-5-enoyl-[acyl-carrier protein] (n-C12:1) + Nicotinamide adenine dinucleotide in the cytosol. Enoyl-[acyl-carrier-protein] reductase (NADH) (n-C12:1) (EC 1.3.1.9), encoded by WP_013148220.1.
- Cis-dodec-5-enoyl-[acyl-carrier protein] (n-C12:1) + H+ + Malonyl-[acyl-carrier protein] => 3-oxo-cis-myristol-7-eoyl-[acyl-carrier protein] + Acyl carrier protein + CO2 in the cytosol. 3-oxoacyl-[acyl-carrier-protein] synthase (n-C14:1) (EC 2.3.1.41), encoded by WP_013147795.1 or WP_013148036.1 or WP_013148743.1 or WP_013148993.1.
- 3-oxo-cis-myristol-7-eoyl-[acyl-carrier protein] + H+ + Nicotinamide adenine dinucleotide phosphate - reduced => (R)-3-hydroxy-cis-myristol-7-eoyl-[acyl-carrier protein] + Nicotinamide adenine dinucleotide phosphate in the cytosol. 3-oxoacyl-[acyl-carrier-protein] reductase (n-C14:1) (EC 1.1.1.100), encoded by WP_013148034.1 or WP_013148996.1.
- (R)-3-hydroxy-cis-myristol-7-eoyl-[acyl-carrier protein] => H2O + Trans-3-cis-7-myristoleoyl-[acyl-carrier protein] in the cytosol. 3-hydroxyacyl-[acyl-carrier-protein] dehydratase (n-C14:1) (EC 4.2.1.61), encoded by WP_013147794.1 or WP_013148020.1 or WP_013148987.1.
- H+ + Nicotinamide adenine dinucleotide - reduced + Trans-3-cis-7-myristoleoyl-[acyl-carrier protein] => Nicotinamide adenine dinucleotide + Cis-tetradec-7-enoyl-[acyl-carrier protein] (n-C14:1) in the cytosol. Enoyl-[acyl-carrier-protein] reductase (NADH) (n-C14:1) (EC 1.3.1.9), encoded by WP_013148220.1.
- H+ + Nicotinamide adenine dinucleotide phosphate - reduced + Trans-3-cis-7-myristoleoyl-[acyl-carrier protein] => Nicotinamide adenine dinucleotide phosphate + Cis-tetradec-7-enoyl-[acyl-carrier protein] (n-C14:1) in the cytosol. Enoyl-[acyl-carrier-protein] reductase (NADPH) (n-C14:1) (EC 1.3.1.10), encoded by WP_013148220.1.
- H+ + Nicotinamide adenine dinucleotide phosphate - reduced + Trans-3-cis-5-dodecenoyl-[acyl-carrier protein] => Cis-dodec-5-enoyl-[acyl-carrier protein] (n-C12:1) + Nicotinamide adenine dinucleotide phosphate in the cytosol. Enoyl-[acyl-carrier-protein] reductase (NADPH) (n-C12:1) (EC 1.3.1.10), encoded by WP_013148220.1.
- H+ + Nicotinamide adenine dinucleotide phosphate - reduced + Trans-Oct-2-enoyl-[acyl-carrier protein] => Nicotinamide adenine dinucleotide phosphate + Octanoyl-ACP (n-C8:0ACP) in the cytosol. Enoyl-[acyl-carrier-protein] reductase (NADPH) (n-C8:0) (EC 2.3.1.86), encoded by WP_013148220.1.
- H+ + Nicotinamide adenine dinucleotide phosphate - reduced + Trans-Hex-2-enoyl-[acyl-carrier protein] => Hexanoyl-ACP (n-C6:0ACP) + Nicotinamide adenine dinucleotide phosphate in the cytosol. Enoyl-[acyl-carrier-protein] reductase (NADPH) (n-C6:0) (EC 2.3.1.86), encoded by WP_013148220.1.
- But-2-enoyl-[acyl-carrier protein] + H+ + Nicotinamide adenine dinucleotide phosphate - reduced => Butyryl-ACP (n-C4:0ACP) + Nicotinamide adenine dinucleotide phosphate in the cytosol. Enoyl-[acyl-carrier-protein] reductase (NADPH) (n-C4:0) (EC 2.3.1.86), encoded by WP_013148220.1.
- 2 D-Alanine + ATP <=> ADP + D-Alanyl-D-alanine + H+ + Phosphate in the cytosol. D-alanine-D-alanine ligase (reversible) (EC 6.3.2.4), encoded by WP_013149089.1.
- D-Alanyl-D-alanine + ATP + UDP-N-acetylmuramoyl-L-alanyl-D-gamma-glutamyl-meso-2,6-diaminopimelate => ADP + H+ + Phosphate + UDP-N-acetylmuramoyl-L-alanyl-D-glutamyl-meso-2,6-diaminopimeloyl-D-alanyl-D-alanine in the cytosol. UDP-N-acetylmuramoyl-L-alanyl-D-glutamyl-meso-2,6-diaminopimeloyl-D-alanyl-D-alanine synthetase (EC 6.3.2.10), encoded by WP_013149096.1.
- Undecaprenyl phosphate + UDP-N-acetylmuramoyl-L-alanyl-D-glutamyl-meso-2,6-diaminopimeloyl-D-alanyl-D-alanine => Undecaprenyl-diphospho-N-acetylmuramoyl-L-alanyl-D-glutamyl-meso-2,6-diaminopimeloyl-D-alanyl-D-alanine + UMP in the cytosol. Phospho-N-acetylmuramoyl-pentapeptide-transferase (meso-2,6-diaminopimelate) (EC 2.7.8.13), encoded by WP_013149095.1.
- UDP-N-acetyl-D-glucosamine + Undecaprenyl-diphospho-N-acetylmuramoyl-L-alanyl-D-glutamyl-meso-2,6-diaminopimeloyl-D-alanyl-D-alanine => H+ + Undecaprenyl-diphospho-N-acetylmuramoyl-(N-acetylglucosamine)-L-ala-D-glu-meso-2,6-diaminopimeloyl-D-ala-D-ala + UDP in the cytosol. UDP-N-acetylglucosamine-N-acetylmuramyl-(pentapeptide)pyrophosphoryl-undecaprenol N-acetylglucosamine transferase (EC 2.4.1.227), encoded by WP_013149092.1.
- Undecaprenyl-diphospho-N-acetylmuramoyl-(N-acetylglucosamine)-L-ala-D-glu-meso-2,6-diaminopimeloyl-D-ala-D-ala [cytosol] <=> Undecaprenyl-diphospho-N-acetylmuramoyl-(N-acetylglucosamine)-L-ala-D-glu-meso-2,6-diaminopimeloyl-D-ala-D-ala [extracellular space]. PBP substrate translocator, no gene assigned.
- Ethanolamine => Acetaldehyde + Ammonium in the cytosol. Ethanolamine ammonia-lyase (EC 4.3.1.7), encoded by WP_013149351.1 and WP_013149352.1.
- ATP [cytosol] + Coenzyme A [cytosol] + Dodecanoate (n-C12:0) [periplasm] + H+ [periplasm] => AMP [cytosol] + Dodecanoyl-CoA (n-C12:0CoA) [cytosol] + H+ [cytosol] + Diphosphate [cytosol]. Fatty-acid-CoA ligase (dodecanoate transport via vectoral Co-A coupling), encoded by WP_013148591.1 or WP_013148765.1.
- ATP [cytosol] + Coenzyme A [cytosol] + H+ [periplasm] + Tetradecanoate (n-C14:0) [periplasm] => AMP [cytosol] + H+ [cytosol] + Diphosphate [cytosol] + Tetradecanoyl-CoA (n-C14:0CoA) [cytosol]. Fatty-acid-CoA ligase (tetradecanoate transport via vectoral Co-A coupling), encoded by WP_013148591.1 or WP_013148765.1.
- H2O + Tetradecanoyl-CoA (n-C14:0CoA) => Coenzyme A + H+ + Tetradecanoate (n-C14:0) in the cytosol. Fatty-acid-CoA thioesterase (tetradecanoate) (EC 3.1.2.2), no gene assigned.
- ATP [cytosol] + Coenzyme A [cytosol] + H+ [periplasm] + Tetradecenoate (n-C14:1) [periplasm] => AMP [cytosol] + H+ [cytosol] + Diphosphate [cytosol] + Tetradecenoyl-CoA (n-C14:1CoA) [cytosol]. Fatty-acid-CoA ligase (tetradecenoate transport via vectoral Co-A coupling), encoded by WP_013148591.1 or WP_013148765.1.
- ATP [cytosol] + Coenzyme A [cytosol] + H+ [periplasm] + Hexadecanoate (n-C16:0) [periplasm] => AMP [cytosol] + H+ [cytosol] + Palmitoyl-CoA (n-C16:0CoA) [cytosol] + Diphosphate [cytosol]. Fatty-acid-CoA ligase (hexadecanoate transport via vectoral Co-A coupling), encoded by WP_013148591.1 or WP_013148765.1.
- ATP [cytosol] + Coenzyme A [cytosol] + H+ [periplasm] + Hexadecenoate (n-C16:1) [periplasm] => AMP [cytosol] + H+ [cytosol] + Hexadecenoyl-CoA (n-C16:1CoA) [cytosol] + Diphosphate [cytosol]. Fatty-acid-CoA ligase (hexadecenoate transport via vectoral Co-A coupling), encoded by WP_013148591.1 or WP_013148765.1.
- H2O + Hexadecenoyl-CoA (n-C16:1CoA) => Coenzyme A + H+ + Hexadecenoate (n-C16:1) in the cytosol. Fatty-acid-CoA thioesterase (hexadecenoate), no gene assigned.
- ATP [cytosol] + Coenzyme A [cytosol] + H+ [periplasm] + Octadecanoate (n-C18:0) [periplasm] => AMP [cytosol] + H+ [cytosol] + Diphosphate [cytosol] + Stearoyl-CoA (n-C18:0CoA) [cytosol]. Fatty-acid-CoA ligase (octadecanoate transport via vectoral Co-A coupling), encoded by WP_013148591.1 or WP_013148765.1.
- ATP [cytosol] + Coenzyme A [cytosol] + H+ [periplasm] + Octadecenoate (n-C18:1) [periplasm] => AMP [cytosol] + H+ [cytosol] + Octadecenoyl-CoA (n-C18:1CoA) [cytosol] + Diphosphate [cytosol]. Fatty-acid-CoA ligase (octadecenoate transport via vectoral Co-A coupling), encoded by WP_013148591.1 or WP_013148765.1.
- H2O + Octadecenoyl-CoA (n-C18:1CoA) => Coenzyme A + H+ + Octadecenoate (n-C18:1) in the cytosol. Fatty-acid-CoA thioesterase (octadecenoate), no gene assigned.
- ATP [cytosol] + Coenzyme A [cytosol] + H+ [periplasm] + Hexanoate (n-C6:0) [periplasm] => AMP [cytosol] + H+ [cytosol] + Hexanoyl-CoA (n-C6:0CoA) [cytosol] + Diphosphate [cytosol]. Fatty-acid-CoA ligase (hexanoate transport via vectoral Co-A coupling), encoded by WP_013148591.1 or WP_013148765.1.
- ATP [cytosol] + Coenzyme A [cytosol] + H+ [periplasm] + Octanoate (n-C8:0) [periplasm] => AMP [cytosol] + H+ [cytosol] + Octanoyl-CoA (n-C8:0CoA) [cytosol] + Diphosphate [cytosol]. Fatty-acid-CoA ligase (octanoate transport via vectoral Co-A coupling), encoded by WP_013148591.1 or WP_013148765.1.
- Acetyl-CoA + D-Glucosamine 1-phosphate => N-Acetyl-D-glucosamine 1-phosphate + Coenzyme A + H+ in the cytosol. Glucosamine-1-phosphate N-acetyltransferase (EC 2.3.1.157), encoded by WP_013149438.1.
- N-Acetyl-D-glucosamine 1-phosphate + H+ + UTP => Diphosphate + UDP-N-acetyl-D-glucosamine in the cytosol. UDP-N-acetylglucosamine diphosphorylase (EC 2.7.7.23), encoded by WP_013149438.1.
- Phosphoenolpyruvate + UDP-N-acetyl-D-glucosamine => Phosphate + UDP-N-acetyl-3-O-(1-carboxyvinyl)-D-glucosamine in the cytosol. UDP-N-acetylglucosamine 1-carboxyvinyltransferase (EC 2.5.1.7), encoded by WP_013147004.1.
- H+ + Nicotinamide adenine dinucleotide phosphate - reduced + UDP-N-acetyl-3-O-(1-carboxyvinyl)-D-glucosamine => Nicotinamide adenine dinucleotide phosphate + UDP-N-acetylmuramate in the cytosol. UDP-N-acetylenolpyruvoylglucosamine reductase (EC 1.3.1.98), encoded by WP_041359491.1.
- L-Alanine + ATP + UDP-N-acetylmuramate => ADP + H+ + Phosphate + UDP-N-acetylmuramoyl-L-alanine in the cytosol. UDP-N-acetylmuramoyl-L-alanine synthetase (EC 6.3.2.8), encoded by WP_013149091.1.
- ATP + D-Glutamate + UDP-N-acetylmuramoyl-L-alanine => ADP + H+ + Phosphate + UDP-N-acetylmuramoyl-L-alanyl-D-glutamate in the cytosol. UDP-N-acetylmuramoyl-L-alanyl-D-glutamate synthetase (EC 6.3.2.9), encoded by WP_013149094.1.
- Meso-2,6-Diaminoheptanedioate + ATP + UDP-N-acetylmuramoyl-L-alanyl-D-glutamate => ADP + H+ + Phosphate + UDP-N-acetylmuramoyl-L-alanyl-D-gamma-glutamyl-meso-2,6-diaminopimelate in the cytosol. UDP-N-acetylmuramoyl-L-alanyl-D-glutamyl-meso-2,6-diaminopimelate synthetase (EC 6.3.2.13), encoded by WP_013149097.1.
- CTP + D-Glucose 1-phosphate + H+ <=> Diphosphate + CDP-glucose in the cytosol. Alpha-D-glucose cytidylyltransferase (EC 2.7.7.33), no gene assigned.
- CDP-glucose => H2O + CDP-4-dehydro-6-deoxy-D-glucose in the cytosol. CDP glucose 4 6 dehydratase (EC 4.2.1.45), no gene assigned.
- H+ + Nicotinamide adenine dinucleotide - reduced + CDP-4-dehydro-6-deoxy-D-glucose => H2O + Nicotinamide adenine dinucleotide + CDP-4-dehydro-3-6-dideoxy-D-glucose in the cytosol. CDP 4 dehydro 6 deoxyglucose reductase, no gene assigned.
- H+ + Nicotinamide adenine dinucleotide - reduced + CDP-4-dehydro-3-6-dideoxy-D-glucose => Nicotinamide adenine dinucleotide + CDP-abequose in the cytosol. CDP abequose synthase, no gene assigned.
- CDP-abequose + Undecaprenyl diphosphate galactose-rhamnose-mannose => CDP + H+ + Undecaprenyl diphosphate galactose-rhamnose-mannose-abequose in the cytosol. Abequosyl transferase, no gene assigned.
- Acetyl-CoA + Undecaprenyl diphosphate galactose-rhamnose-mannose-abequose => Coenzyme A + Undecaprenyl diphosphate galactose-rhamnose-mannose-abequose-acetyl in the cytosol. O-antigen Acetyl-Transferase, no gene assigned.
- DTTP + D-Glucose 1-phosphate + H+ => DTDPglucose + Diphosphate in the cytosol. Glucose-1-phosphate thymidylyltransferase (EC 2.7.7.24), encoded by WP_013147865.1 or WP_013147944.1.
- DTDPglucose => DTDP-4-dehydro-6-deoxy-D-glucose + H2O in the cytosol. DTDPglucose 4,6-dehydratase (EC 4.2.1.46), encoded by WP_013148211.1.
- DTDP-4-dehydro-6-deoxy-D-glucose => DTDP-4-dehydro-6-deoxy-L-mannose in the cytosol. DTDP-4-dehydrorhamnose 3,5-epimerase (EC 5.1.3.13), encoded by WP_013147866.1.
- DTDP-4-dehydro-6-deoxy-L-mannose + H+ + Nicotinamide adenine dinucleotide phosphate - reduced => DTDP-L-rhamnose + Nicotinamide adenine dinucleotide phosphate in the cytosol. DTDP-4-dehydrorhamnose reductase (EC 1.1.1.133), encoded by WP_041359886.1.
- DTDP-L-rhamnose + Undecaprenyl diphosphate galactose => DTDP + H+ + Undecaprenyl diphosphate galactose-rhamnose in the cytosol. Rhamnosyl transferase, no gene assigned.
- GDP-D-mannose + Undecaprenyl diphosphate galactose-rhamnose => GDP + H+ + Undecaprenyl diphosphate galactose-rhamnose-mannose in the cytosol. Mannosyl transferase, no gene assigned.
- D-Glucose 1-phosphate + H+ + UTP => Diphosphate + UDPglucose in the cytosol. UTP-glucose-1-phosphate uridylyltransferase (irreversible) (EC 2.7.7.9), encoded by WP_013148919.1.
- D-Fructose 6-phosphate + L-Glutamine => D-Glucosamine 6-phosphate + L-Glutamate in the cytosol. Glutamine-fructose-6-phosphate transaminase (EC 2.6.1.16), encoded by WP_013148111.1 or WP_013149437.1.
- D-Glucosamine 1-phosphate <=> D-Glucosamine 6-phosphate in the cytosol. Phosphoglucosamine mutase (EC 5.4.2.10), encoded by WP_013148675.1.
- D-Glutamate <=> L-Glutamate in the cytosol. Glutamate racemase (EC 5.1.1.3), encoded by WP_013148829.1.
- H2O + 1D-myo-Inositol 1-phosphate => Myo-Inositol + Phosphate in the cytosol. Myo-inositol 1-phosphatase (EC 3.1.3.25), encoded by WP_013148648.1.
- H2O + Undecaprenyl diphosphate => H+ + Phosphate + Undecaprenyl phosphate in the cytosol. Undecaprenyl-diphosphatase, encoded by WP_013146962.1 or WP_013149404.1.
- 2 H+ + Undecaprenyl phosphate + UDPgalactose => UMP + Undecaprenyl diphosphate galactose in the cytosol. Undecaprenol-phosphate galactosephosphotransferase, no gene assigned.
- GDP-D-mannose + H2O => GMP + 2 H+ + D-Mannose 1-phosphate in the cytosol. GDP-mannose phyrophosphatase (EC 3.6.1.21), no gene assigned.
- GDP + H+ + D-Mannose 1-phosphate => GDP-D-mannose + Phosphate in the cytosol. Mannose-1-phosphate guanylyltransferase (GDP) (EC 2.7.7.22), encoded by WP_013147297.1.

Genes: WP_013147794.1, WP_013148020.1, WP_013148987.1, WP_013148034.1, WP_013148996.1, WP_013147795.1, WP_013148036.1, WP_013148743.1, WP_013148993.1, WP_013149305.1, WP_013149310.1, WP_013148035.1, WP_013149089.1, WP_013148220.1, WP_013149351.1, WP_013149352.1, WP_013148591.1, WP_013148765.1, WP_013149438.1, WP_013147865.1, WP_013147944.1, WP_013148919.1, WP_013148111.1, WP_013149437.1, WP_013148829.1, WP_013147297.1, WP_013148648.1, WP_013149095.1, WP_013148675.1, WP_013147866.1, WP_041359886.1, WP_013148211.1, WP_013149097.1, WP_013147004.1, WP_013149092.1, WP_013149094.1, WP_013149091.1, WP_041359491.1, WP_013146962.1, WP_013149404.1, WP_013149096.1